Protein lipoylation via exogenous pathway in Sitophilus oryzae

Class: Protein modification. Proteins placed by automatic annotation (unreviewed entries).

Other members. Genes: LOC115874393 (A0A6J2X395), LOC115876755 (A0A6J2XBI4)
